DNA replication - Rhodococcus qingshengii
KEGG pathway rqi03030
Organism: Rhodococcus qingshengii (Prokaryotes > Bacteria > Actinomycetota > Rhodococcus)
The steps and any description are KEGG's general ones. This genome's genes are matched to them by orthology.
Class: Genetic Information Processing > Replication and repair

Genes:
C1M55_25255: 3'-5' exonuclease [K02342; EC 2.7.7.7]
C1M55_11545: DNA polymerase III subunit epsilon [K02342; EC 2.7.7.7]
C1M55_17680: hypothetical protein [K02342; EC 2.7.7.7]
C1M55_17385: DNA polymerase III subunit alpha [K02337; EC 2.7.7.7]
C1M55_02135: DNA polymerase III subunit gamma and tau [K02343; EC 2.7.7.7]
C1M55_02865: DNA polymerase III subunit delta' [K02341; EC 2.7.7.7]
holA (C1M55_18580): DNA polymerase III subunit delta [K02340; EC 2.7.7.7]
C1M55_00010: DNA polymerase III subunit beta [K02338; EC 2.7.7.7]
dnaN (C1M55_28305): DNA polymerase III subunit beta [K02338; EC 2.7.7.7]
dnaB (C1M55_29850): replicative DNA helicase [K02314; EC 5.6.2.3]
C1M55_18235: DNA primase [K02316; EC 2.7.7.101]
C1M55_19000: single-stranded DNA-binding protein [K03111]
C1M55_29865: single-stranded DNA-binding protein [K03111]
C1M55_26120: ribonuclease HI [K03469; EC 3.1.26.4]
C1M55_18015: bifunctional RNase H/acid phosphatase [K22316; EC 3.1.26.4, 3.1.3.73]
C1M55_12820: ribonuclease HII [K03470; EC 3.1.26.4]
C1M55_16595: DNA polymerase I [K02335; EC 2.7.7.7]
C1M55_12420: NAD-dependent DNA ligase LigA [K01972; EC 6.5.1.2]
